# Fructose and mannose metabolism - Parasphingopyxis algicola
KEGG pathway palg00051
Organism: Parasphingopyxis algicola (Prokaryotes > Bacteria > Alphaproteobacteria > Parasphingopyxis)
Derived from the reference map by orthology, which does not show that the pathway is active here.
Class: Metabolism > Carbohydrate metabolism

[GDP-Man biosynthesis, Fru-6P => GDP-Man (module M01000, complete in this genome)]
Step 1: D-Fructose 6-phosphate <=> D-Mannose 6-phosphate. D-Mannose 6-phosphate <=> D-Fructose 6-phosphate (R00772, EC 5.3.1.8). Catalysed by mannose-6-phosphate isomerase: HFP57_13285.
Step 2: D-Mannose 6-phosphate <=> D-Mannose 1-phosphate (R01818, EC 5.4.2.8). Catalysed by phosphomannomutase: HFP57_09670.
Step 3: D-Mannose 1-phosphate => GDP-mannose. GTP + D-Mannose 1-phosphate <=> Diphosphate + GDP-mannose (R00885, EC 2.7.7.13). Catalysed by mannose-1-phosphate guanylyltransferase: HFP57_13140.

[Further reactions]
GDP-4-dehydro-6-deoxy-D-mannose => GDP-L-fucose. GDP-L-fucose + NADP+ <=> GDP-4-dehydro-6-deoxy-D-mannose + NADPH + H+ (R05692, EC 1.1.1.271). Catalysed by GDP-L-fucose synthase: HFP57_13675.
D-Fructose 6-phosphate => D-Fructose 1,6-bisphosphate. ATP + D-Fructose 6-phosphate <=> ADP + D-Fructose 1,6-bisphosphate (R00756, EC 2.7.1.11). Catalysed by ATP-dependent phosphofructokinase / diphosphate-dependent phosphofructokinase: HFP57_11690.
D-Fructose 1,6-bisphosphate => D-Fructose 6-phosphate. D-Fructose 1,6-bisphosphate + H2O <=> D-Fructose 6-phosphate + Orthophosphate (R00762, EC 3.1.3.11). Catalysed by fructose-1,6-bisphosphatase II / sedoheptulose-1,7-bisphosphatase: glpX (HFP57_08340).
D-Fructose 6-phosphate <=> D-Fructose 1,6-bisphosphate. Diphosphate + D-Fructose 6-phosphate <=> Orthophosphate + D-Fructose 1,6-bisphosphate (R00764, EC 2.7.1.90). Catalysed by ATP-dependent phosphofructokinase / diphosphate-dependent phosphofructokinase: HFP57_11690.
D-Fructose 1,6-bisphosphate <=> D-Glyceraldehyde 3-phosphate. D-Fructose 1,6-bisphosphate <=> Glycerone phosphate + D-Glyceraldehyde 3-phosphate (R01068, EC 4.1.2.13). Catalysed by fructose-bisphosphate aldolase, class I: HFP57_04680.
D-Glyceraldehyde 3-phosphate <=> Glycerone phosphate (R01015, EC 5.3.1.1). Catalysed by triosephosphate isomerase (TIM): HFP57_04455.
D-Fructose 1-phosphate <=> Glycerone phosphate + D-Glyceraldehyde (R02568, EC 4.1.2.13). Catalysed by fructose-bisphosphate aldolase, class I: HFP57_04680.
D-Mannose => D-Mannose 6-phosphate. Protein N(pi)-phospho-L-histidine + D-Mannose <=> Protein histidine + D-Mannose 6-phosphate (R02630, EC 2.7.1.191). Catalysed by mannose PTS system EIIA component: HFP57_03065.
alpha-D-Glucose <=> D-Fructose (R00878, EC 5.3.1.5). Catalysed by xylose isomerase: xylA (HFP57_06695).
D-Allose 6-phosphate <=> D-Allulose 6-phosphate (R09030, EC 5.3.1.6). Catalysed by ribose 5-phosphate isomerase B: rpiB (HFP57_04980).

[Modules complete in this genome]
GDP-Man biosynthesis, Fru-6P => GDP-Man (M01000)
